3,4-dihydroxybenzoate biosynthesis in Paraburkholderia susongensis

Class: Aromatic compound metabolism. Proteins placed by automatic annotation (unreviewed entries).

Sub-pathway: 3,4-dihydroxybenzoate from 3-dehydroquinate
Step 2 of 2: 3-dehydroshikimate dehydratase (EC 4.2.1.118). Genes: SAMN06265784_105332 (A0A1X7LAG8)
  3-dehydroshikimate = 3,4-dihydroxybenzoate + H2O [RHEA:24848]
